MapMan bin: Cell wall organisation > cellulose > cellulose synthase complex (CSC) > CSC components > cellulose synthase (CesA)
Species: Gossypium hirsutum
Database: MapMan bin assignment (PLAZA 5.0)
Identifier: 21.1.1.1.1
Parent bin: Cell wall organisation > cellulose > cellulose synthase complex (CSC) > CSC components

Genes assigned to this bin (34):
Gohir.A02G108100, Gohir.A02G137400, Gohir.A04G110900, Gohir.A05G008500, Gohir.A05G008700, Gohir.A05G009200, Gohir.A05G244300, Gohir.A06G111500, Gohir.A07G037800, Gohir.A07G204700, Gohir.A08G045800, Gohir.A08G054100, Gohir.A08G144300, Gohir.A10G035300, Gohir.A11G218600, Gohir.A12G091644, Gohir.A13G158650, Gohir.D03G048100, Gohir.D03G068100, Gohir.D05G009200, Gohir.D05G009400, Gohir.D05G009900, Gohir.D05G156700, Gohir.D05G245300, Gohir.D06G116700,
Gohir.D07G041900, Gohir.D07G210700, Gohir.D08G056300, Gohir.D08G063800, Gohir.D08G165300, Gohir.D10G036000, Gohir.D11G226600, Gohir.D12G092600, Gohir.D13G163700
